# Nitrogen metabolism - Bacillus bombysepticus
KEGG pathway bby00910
Organism: Bacillus bombysepticus (Prokaryotes > Bacteria > Bacilli > Bacillus)
The steps and any description are KEGG's general ones. This genome's genes are matched to them by orthology.
Class: Metabolism > Energy metabolism

The biological process of the nitrogen cycle is a complex interplay among different microorganisms catalyzing different reactions, where nitrogen is found in various oxidation states ranging from +5 in nitrate to -3 in ammonia. The core nitrogen cycle involves four reduction pathways and two oxidation pathways. Nitrogen fixation is the process of reducing atmospheric molecular nitrogen to ammonia, a biologically useful reduced form incorporated into amino acids and other vital compounds. The ability of fixing atmospheric nitrogen by the nitrogenase enzyme complex is present in restricted prokaryotes (diazotrophs). The other reduction pathways are assimilatory nitrate reduction and dissimilatory nitrate reduction both for conversion to ammonia, and denitrification. Denitrification is a respiration in which nitrate or nitrite is reduced as a terminal electron acceptor under low oxygen or anoxic conditions, producing gaseous nitrogen compounds (N2, NO and N2O) to the atmosphere. The two oxidation pathways are nitrification and anaerobic ammonium oxidation (anammox). Nitrification is the oxidation of ammonia (NH3) with oxygen into nitrite followed by the oxidation of nitrite into nitrate. The first step is performed by ammonia-oxidizing microorganisms (e.g., Nitrosomonas and Nitrosococcus) and the second step by nitrite-oxidizing microorganisms (e.g., Nitrobacter). Anammox is a biochemical process of oxidizing ammonium (NH4+) into dinitrogen gas (N2) using nitrite as an electron acceptor. It occurs in the anammoxosome, a membrane bound compartment inside the cytoplasm, of anammox bacteria (e.g., Planctomycetes).

## Assimilatory nitrate reduction, nitrate => ammonia (module M00531, partly present)
Step 1: Nitrate <=> Nitrite. Nitrite + Acceptor + H2O <=> Nitrate + Reduced acceptor (R00798, EC 1.7.99.-). Catalysed by nitrate reductase / nitrite oxidoreductase, alpha subunit: narZ (CY96_09725); nitrate reductase / nitrite oxidoreductase, beta subunit: narH (CY96_09730); nitrate reductase gamma subunit: CY96_09740.
Step 2: Nitrite => Ammonia. Ammonia + 2 H2O + 6 Oxidized ferredoxin <=> Nitrite + 6 Reduced ferredoxin + 6 H+ (R00790, EC 1.7.7.1). Catalysed by ferredoxin-nitrite reductase: CY96_06290. Alternatively: Ammonia + 3 NAD+ + 2 H2O <=> Nitrite + 3 NADH + 3 H+ (R00787, EC 1.7.1.4). Catalysed by nitrite reductase [NAD(P)H] small subunit: CY96_09805; nitrite reductase [NAD(P)H] large subunit: CY96_09810. Alternatively: Ammonia + 3 NADP+ + 2 H2O <=> Nitrite + 3 NADPH + 3 H+ (R00789, EC 1.7.1.4). Catalysed by nitrite reductase [NAD(P)H] small subunit: CY96_09805; nitrite reductase [NAD(P)H] large subunit: CY96_09810.

## Further reactions
Nitrate => Nitrite. Nitrate + Hydroquinone <=> Nitrite + Quinone + H2O (R09497, EC 1.7.5.1). Catalysed by nitrate reductase / nitrite oxidoreductase, alpha subunit: narZ; nitrate reductase / nitrite oxidoreductase, beta subunit: narH; nitrate reductase gamma subunit: CY96_09740.
Carbamoyl phosphate => Carbamate. ATP + Carbamate <=> ADP + Carbamoyl phosphate (R01395, EC 2.7.2.2). Catalysed by carbamate kinase: CY96_01210.
Ammonia => L-Glutamine. ATP + L-Glutamate + Ammonia <=> ADP + Orthophosphate + L-Glutamine (R00253, EC 6.3.1.2). Catalysed by glutamine synthetase: CY96_17530.
L-Glutamate <=> Ammonia. L-Glutamate + NAD+ + H2O <=> 2-Oxoglutarate + Ammonia + NADH + H+ (R00243, EC 1.4.1.2). Catalysed by glutamate dehydrogenase: CY96_06620.
L-Glutamate <=> Ammonia. L-Glutamate + NADP+ + H2O <=> 2-Oxoglutarate + Ammonia + NADPH + H+ (R00248, EC 1.4.1.13). Catalysed by glutamate synthase (NADPH) large chain: CY96_01710.
L-Glutamine => L-Glutamate. 2 L-Glutamate + NADP+ <=> L-Glutamine + 2-Oxoglutarate + NADPH + H+ (R00114, EC 1.4.1.13). Catalysed by glutamate synthase (NADPH) large chain: CY96_01710.
CO2 => HCO3-. HCO3- + H+ <=> CO2 + H2O (R10092, EC 4.2.1.1). Catalysed by carbonic anhydrase: CY96_27720, CY96_23155.
HCO3- + Cyanate => Carbamate. Cyanate + H+ + HCO3- <=> CO2 + Carbamate (R03546, EC 4.2.1.104). Catalysed by cyanate lyase: CY96_27715.
Hydroxylamine => Ammonia. Ammonia + NAD+ + H2O <=> Hydroxylamine + NADH + H+ (R00143, EC 1.7.99.1). Catalysed by hydroxylamine reductase: CY96_16175.
2-Nitropropane => Nitrite. Ethylnitronate + Oxygen + Reduced FMN <=> Acetaldehyde + Nitrite + FMN + H2O (R00025, EC 1.13.12.16). Catalysed by nitronate monooxygenase: CY96_06005.
Formamide => Ammonia + Formate. Formamide + H2O <=> Formate + Ammonia (R00524, EC 3.5.1.49). Catalysed by formamidase: amiF (CY96_18775).

## Other genes on the map
CY96_09775: MFS transporter [K02575]
